RPP40: predicted functional interactions
Reactome functional interaction network. Organism: Homo sapiens.

RPP40 has a predicted functional interaction (classifier score) with PDCD11 (0.94), SSB (0.91), UTP14A (0.89).